L-glutamine biosynthesis III

Organism: Theobroma cacao
Source: CocoaCyc enzyme list, placed on PMN pathways by enzyme name (computationally predicted pathway/genome database)

Reactions in order:
1. pyruvate + phosphate + ATP <=> H+ + phosphoenolpyruvate + AMP + diphosphate (EC 2.7.9.1; PYRUVATEORTHOPHOSPHATE-DIKINASE-RXN)
   enzyme: pyruvate phosphate dikinase, encoded by Thecc.04G272600, Thecc.04G272800
2. phosphoenolpyruvate + hydrogen carbonate => phosphate + oxaloacetate (EC 4.1.1.31; PEPCARBOX-RXN)
   enzyme: phosphoenolpyruvate carboxylase, encoded by Thecc.07G110100, Thecc.02G363600, Thecc.01G150600
3. acetyl-CoA + H2O + oxaloacetate => citrate + coenzyme A + H+ (EC 2.3.3.3, 2.3.3.16, 2.3.3.1; CITSYN-RXN)
   enzyme: citrate synthase, encoded by Thecc.01G158700, Thecc.01G416600
4. citrate <=> cis-aconitate + H2O (EC 4.2.1.3; ACONITATEDEHYDR-RXN)
   enzyme: aconitase, encoded by Thecc.07G035500, Thecc.07G035200, Thecc.07G035600, Thecc.07G038500, Thecc.01G011700, Thecc.02G314600
5. cis-aconitate + H2O <=> D-threo-isocitrate (EC 4.2.1.3; ACONITATEHYDR-RXN)
   enzyme: aconitase, encoded by Thecc.07G035500, Thecc.07G035200, Thecc.07G035600, Thecc.07G038500, Thecc.01G011700, Thecc.02G314600
6. D-threo-isocitrate + NADP+ <=> 2-oxoglutarate + CO2 + NADPH (EC 1.1.1.42; ISOCITDEH-RXN)
   enzyme: isocitrate dehydrogenase, encoded by Thecc.07G192900, Thecc.02G047200, Thecc.02G045300, Thecc.01G007300, Thecc.05G062500, Thecc.04G000800, Thecc.04G014100
7. NAD+ + D-threo-isocitrate => 2-oxoglutarate + NADH + CO2 (EC 1.1.1.286, 1.1.1.41; ISOCITRATE-DEHYDROGENASE-NAD+-RXN)
   enzyme: isocitrate dehydrogenase, encoded by Thecc.07G192900, Thecc.02G047200, Thecc.02G045300, Thecc.01G007300, Thecc.05G062500, Thecc.04G000800, Thecc.04G014100
   follows step 5
8. 2-oxoglutarate + L-glutamine + 2 reduced ferredoxin [iron-sulfur] cluster + 2 H+ => 2 L-glutamate + 2 oxidized ferredoxin [iron-sulfur] cluster (EC 1.4.7.1; GLUTAMATE-SYNTHASE-FERREDOXIN-RXN)
   enzyme: glutamate dehydrogenase (ferredoxin), encoded by Thecc.05G135300
   follows step 6
9. ammonium + L-glutamate + ATP => H+ + L-glutamine + ADP + phosphate (EC 6.3.1.2; GLUTAMINESYN-RXN)
   enzyme: glutamine synthetase, encoded by Thecc.05G072300, Thecc.03G061500, Thecc.04G053700, Thecc.04G219100, Thecc.02G160700

Genes (26): Thecc.04G272600, Thecc.04G272800, Thecc.07G110100, Thecc.02G363600, Thecc.01G150600, Thecc.01G158700, Thecc.01G416600, Thecc.07G035500, Thecc.07G035200, Thecc.07G035600, Thecc.07G038500, Thecc.01G011700, Thecc.02G314600, Thecc.07G192900, Thecc.02G047200, Thecc.02G045300, Thecc.01G007300, Thecc.05G062500, Thecc.04G000800, Thecc.04G014100, Thecc.05G135300, Thecc.05G072300, Thecc.03G061500, Thecc.04G053700, Thecc.04G219100, Thecc.02G160700

Identifier: PWY-6549
Synonyms: L-glutamine biosynthesis (nitrogen remobilization from senescing leaves); glutamine biosynthesis (nitrogen remobilization from senescing leaves)
Pathway class: L-glutamine Biosynthesis
Linked pathways: pyruvate -> alanine degradation III
Evidence in the reference record: experimental
References: PMID 20202167

Summary (from the reference record of this pathway):
General Background In plants, the protein levels in seeds influence seed survival in natural settings and help determine the seeds' nutritional value and processing properties when they are grown for human and animal consumption. A large fraction of this protein content may be derived from the remobilization of nitrogen from proteins in senescing leaves [PMID 11244107, 16690166, 17244043]. This nitrogen can be transported in the form of amino acids, prinicipally glutamine, through the phloem. Improving the efficiency of this process could lead to the production of seed-based crops with higher protein levels [PMID 20202167]. One of the enzymes in this pathway, pyruvate, orthodiphosphate dikinase (PPDK), plays a prominent role in photosynthesis in C4 plants such as Zea mays (maize), yet it is also expressed in C3 plants, such as Arabidopsis thaliana col. This pathway may help to explain the physiological function of PPDK in C3 plants [PMID 20202167]. Interestingly, in all plant species studied to date, both a cytosolic and a chloroplastic isoform of the PPDK enzyme are generated from alternative promoters upstream of the same chromosomal locus. Over-expression of the cytosolic form of this enzyme in Arabidopsis during senescence can lead to an increase in seed weight and seed nitrogen content indicating that this form of the enzyme may be important for nitrogen remobilization [PMID 20202167]. About This Pathway Portions of this pathway likely occurs in several subcellular compartments, notably, the cytosol, mitochondria, and chloroplast. The pyruvate that initally feeds into this pathway may be derived from the deamination of some amino acids, such as threonine, glycine, serine, alanine, and cysteine. Starting with pyruvate, after the sequential activities of cytosolic PPDK and PEP carboxylase, the oxaloacetate (OAA) produced can flow into the TCA cycle in the mitochondria where it can be converted to citrate. The citrate may be metabolized in the mitochondria or the cytosol by aconitase. The subsequent transformation of isocitrate into 2-oxoglutarate can be catalyzed by NAD+-dependent isocitrate dehydrogenase in the mitochondria [PMID 16527867] or by NADP+-dependent isocitrate dehydrogenase in the cytosol [PMID 20199623, 20202167]. In the chloroplast, this 2-oxoglutarate carbon skeleton can then be transformed into a nitrogen-transporting amino acid by the activities of glutamate synthase and glutamine synthase. The resulting L-glutamine can then be exported to seeds through the phloem [PMID 20202167].
